Protein lipoylation via endogenous pathway in Paenibacillus macerans

Class: Protein modification. Proteins placed by automatic annotation (unreviewed entries).

Sub-pathway: protein N(6)-(lipoyl)lysine from octanoyl-[acyl-carrier-protein]
Step 1 of 2: lipoyl(octanoyl) transferase (EC 2.3.1.181). Genes: lipB (DJ90_3083, A0A090ZGV3)
  octanoyl-[ACP] + L-lysyl-[protein] = N(6)-octanoyl-L-lysyl-[protein] + holo-[ACP] + H(+) [RHEA:17665]
